Organism: Actinocrinis puniceicyclus. Proteins placed by automatic annotation (unreviewed entries).

Sub-pathway: L-valine from pyruvate
Step 1 of 4: acetolactate synthase (EC 2.2.1.6). Genes: ilvN (KGA66_01940, A0A8J8B9F8), KGA66_01945 (A0A8J8BA76)
  2 pyruvate + H(+) = (2S)-2-acetolactate + CO2 [RHEA:25249]
Step 2 of 4: ketol-acid reductoisomerase (NADP(+)) (EC 1.1.1.86); ketol-acid reductoisomerase [NAD(P)(+)] (EC 1.1.1.383). Genes: ilvC (KGA66_01935, A0A8J8BB70)
  (2R)-2,3-dihydroxy-3-methylbutanoate + NADP(+) = (2S)-2-acetolactate + NADPH + H(+) [RHEA:22068]
  (2R,3R)-2,3-dihydroxy-3-methylpentanoate + NADP(+) = (S)-2-ethyl-2-hydroxy-3-oxobutanoate + NADPH + H(+) [RHEA:13493]
Step 3 of 4: dihydroxy-acid dehydratase (EC 4.2.1.9). Genes: ilvD (KGA66_02150, A0A8J7WIB9)
  (2R,3R)-2,3-dihydroxy-3-methylpentanoate = (S)-3-methyl-2-oxopentanoate + H2O [RHEA:27694]
  (2R)-2,3-dihydroxy-3-methylbutanoate = 3-methyl-2-oxobutanoate + H2O [RHEA:24809]
Step 4 of 4: branched-chain-amino-acid transaminase (EC 2.6.1.42). Genes: KGA66_01915 (A0A8J7WL85)
  L-valine + 2-oxoglutarate = 3-methyl-2-oxobutanoate + L-glutamate [RHEA:24813]
  L-isoleucine + 2-oxoglutarate = (S)-3-methyl-2-oxopentanoate + L-glutamate [RHEA:24801]
  L-leucine + 2-oxoglutarate = 4-methyl-2-oxopentanoate + L-glutamate [RHEA:18321]

Pathway: L-valine biosynthesis (amino-acid biosynthesis) in Actinocrinis puniceicyclus.
